L-arabinose degradation via L-ribulose in Lysinibacter cavernae

Class: Carbohydrate degradation. Proteins placed by automatic annotation (unreviewed entries).

Sub-pathway: D-xylulose 5-phosphate from L-arabinose (bacterial route)
Step 1 of 3: L-arabinose isomerase (EC 5.3.1.4). Genes: araA (FHX76_000181, A0A7X5TSK3)
  beta-L-arabinopyranose = L-ribulose [RHEA:14821]
Step 2 of 3: ribulokinase (EC 2.7.1.16). Genes: araB (FHX76_000179, A0A7X5TRK4)
  D-ribulose + ATP = D-ribulose 5-phosphate + ADP + H(+) [RHEA:17601]
  L-ribulose + ATP = L-ribulose 5-phosphate + ADP + H(+) [RHEA:22072]
